7,8-dihydroneopterin triphosphate biosynthesis in Fervidobacterium ngatamarikiense

Class: Cofactor biosynthesis. Proteins placed by automatic annotation (unreviewed entries).

Sub-pathway: 7,8-dihydroneopterin triphosphate from GTP
Step 1 of 1: GTP cyclohydrolase I (EC 3.5.4.16). Genes: folE2 (JM64_02480, A0A172T1Z6)
  GTP + H2O = 7,8-dihydroneopterin 3'-triphosphate + formate + H(+) [RHEA:17473]
